Ubiquinone and other terpenoid-quinone biosynthesis in Anaerotignum lactatifermentans DSM 14214
Subsystem of AGORA2 Anaerotignum lactatifermentans DSM 14214, a genome-scale metabolic model of Anaerotignum lactatifermentans DSM 14214, version 2.01. It holds 13 reactions and 1 gene.

reaction | equation | compartment | EC | gene rule | PMID
Hydroxybenzoate octaprenyltransferase | 4-hydroxybenzoate + all-trans-Octaprenyl diphosphate -> 3-Octaprenyl-4-hydroxybenzoate + Diphosphate | cytosol | 2.5.1.39 | - | -
Octaprenyl-hydroxybenzoate decarboxylase | 3-Octaprenyl-4-hydroxybenzoate + proton -> 2-Octaprenylphenol + Carbon dioxide | cytosol | 4.1.1.- | - | -
2-Octaprenylphenol hydroxylase (anaerobic) | 2-Octaprenylphenol + 2 ATP + 3 Water + Nicotinamide adenine dinucleotide -> 2-Octaprenyl-6-hydroxyphenol + 2 ADP + 3 proton + Nicotinamide adenine dinucleotide - reduced + 2 hydrogenphosphate | cytosol | - | - | -
2-octaprenyl-6-hydroxyphenol methylase | 2-Octaprenyl-6-hydroxyphenol + S-Adenosyl-L-methionine -> 2-Octaprenyl-6-methoxyphenol + S-Adenosyl-L-homocysteine + proton | cytosol | 2.1.1.222, 2.1.1.64 | - | -
2-octaprenyl-6-methoxyphenol hydroxylase (anaerobic) | 2-Octaprenyl-6-methoxyphenol + 2 ATP + 3 Water + Nicotinamide adenine dinucleotide -> 2-Octaprenyl-6-methoxy-1,4-benzoquinol + 2 ADP + 3 proton + Nicotinamide adenine dinucleotide - reduced + 2 hydrogenphosphate | cytosol | 1.14.13.- | - | -
2-Octaprenyl-6-methoxy-benzoquinol methylase | 2-Octaprenyl-6-methoxy-1,4-benzoquinol + S-Adenosyl-L-methionine -> 2-Octaprenyl-3-methyl-6-methoxy- 1,4-benzoquinol + S-Adenosyl-L-homocysteine + proton | cytosol | 2.1.1.201 | - | -
2-Octaprenyl-3-methyl-6-methoxy-1,4-benzoquinol hydroxylase (anaerobic) | 2-Octaprenyl-3-methyl-6-methoxy- 1,4-benzoquinol + 2 ATP + 3 Water + Nicotinamide adenine dinucleotide -> 2-Octaprenyl-3-methyl-5-hydroxy-6-methoxy-1,4-benzoquinol + 2 ADP + 3 proton + Nicotinamide adenine dinucleotide - reduced + 2 hydrogenphosphate | cytosol | 1.14.13.- | - | -
3-Dimethylubiquinonol 3-methyltransferase | 2-Octaprenyl-3-methyl-5-hydroxy-6-methoxy-1,4-benzoquinol + S-Adenosyl-L-methionine -> S-Adenosyl-L-homocysteine + proton + Ubiquinol-8 | cytosol | 2.1.1.64 | - | -
S-adenosylmethione:2-demthylmenaquinone methyltransferase (menaquinone 7), reversed | S-Adenosyl-L-homocysteine + proton + Menaquinone 7 -> 2-Demethylmenaquinone 7 + S-Adenosyl-L-methionine | cytosol | 2.1.1.163 | - | -
1,4-dihydroxy-2-naphthoate polyprenyltransferase | 2-Demethylmenaquinone 7 + Carbon dioxide + Nicotinamide adenine dinucleotide - reduced + Diphosphate -> 1,4-Dihydroxy-2-naphthoate + all-trans-Heptaprenyl diphosphate + Nicotinamide adenine dinucleotide | cytosol | 2.5.1.74 | - | -
1,4-dihydroxy-2-naphthoate octaprenyltransferase | 1,4-Dihydroxy-2-naphthoate + proton + all-trans-Octaprenyl diphosphate -> 2-Demethylmenaquinol 8 + Carbon dioxide + Diphosphate | cytosol | 2.5.1.74 | - | -
S-adenosylmethione:2-demthylmenaquinone methyltransferase (menaquinone 8) | 2-Demethylmenaquinone 8 + S-Adenosyl-L-methionine -> S-Adenosyl-L-homocysteine + proton + Menaquinone 8 | cytosol | - | BUB35_RS09555 | -
2-heptaprenyl-1,4-naphthoquinone methyltransferase (EC 2.1.1.163) | S-Adenosyl-L-methionine + Demethylphylloquinone <-> S-Adenosyl-L-homocysteine + proton + phylloquinone | cytosol | 2.1.1.- | BUB35_RS09555 | -